Transport, Outer Membrane in Nautilia profundicola AmH
Subsystem of EMBL GEMs Nautilia profundicola AmH, a genome-scale metabolic model of Nautilia profundicola AmH. It holds 15 reactions and 3 genes.
The model file names no subsystems; reactions are grouped by the subsystem or pathway that their identifiers have in BiGG, VMH, KEGG or MetaCyc, so a group may be only a fragment of its pathway.

1. 3-methylbutanoic acid transport via diffusion (extracellular to periplasm)
   3-Methylbutanoic acid [extracellular space] <-> 3-Methylbutanoic acid [periplasm]
   Genes: WP_015901843.1 or WP_015901905.1

2. 4-hydroxybenzaldehyde transport via diffusion (extracellular to periplasm)
   4-Hydroxybenzaldehyde [extracellular space] <-> 4-Hydroxybenzaldehyde [periplasm]
   Genes: WP_015901843.1 or WP_015901905.1

3. Benzaldehyde transport via diffusion (Extra-organism to periplasm)
   Benzaldehyde [periplasm] <-> Benzaldehyde [extracellular space]
   Genes: WP_015901843.1 or WP_015901905.1

4. Fe-enterobactin transport via ton system (extracellular)
   Fe-enterobactin [extracellular space] + H+ [periplasm] -> H+ [cytosol] + Fe-enterobactin [periplasm]

5. Guanine transport via diffusion (extracellular to periplasm)
   Guanine [extracellular space] <-> Guanine [periplasm]
   Genes: WP_015901843.1 or WP_015901905.1

6. Hexadecanoate transport via facilitated irreversible diffusion (extracellular to periplasm)
   Hexadecanoate (n-C16:0) [extracellular space] -> Hexadecanoate (n-C16:0) [periplasm]
   Genes: WP_015902707.1

7. Isobutyrate transport via diffusion (extracellular to periplasm)
   Isobutyrate [extracellular space] <-> Isobutyrate [periplasm]
   Genes: WP_015901843.1 or WP_015901905.1

8. KDO(2)-lipid IV A transport via vector (periplasm to extracellular)
   KDO(2)-lipid IV(A) [periplasm] -> KDO(2)-lipid IV(A) [extracellular space]

9. Nitrogen exchange, diffusion (extra-organism to periplasm)
   Nitrogen [extracellular space] <-> Nitrogen [periplasm]
   Genes: WP_015901843.1 or WP_015901905.1

10. Octadecenoate (n-C18:1) transport via facilitated irreversible diffusion (extracellular to periplasm)
   Octadecenoate (n-C18:1) [extracellular space] -> Octadecenoate (n-C18:1) [periplasm]
   Genes: WP_015902707.1

11. Oxalate:Formate antiporter (extracellular to periplasm)
   Oxalate [extracellular space] <-> Oxalate [periplasm]
   Genes: WP_015901843.1 or WP_015901905.1

12. Protoheme transport irreversible out via diffusion (periplasm to extracellular)
   Protoheme [periplasm] -> Protoheme [extracellular space]

13. Toluene  outer membrane porin transport
   Toluene [extracellular space] <-> Toluene [periplasm]
   Genes: WP_015901843.1 or WP_015901905.1

14. Tetradecanoate transport via facilitated irreversible diffusion (extracellular to periplasm)
   Tetradecanoate (n-C14:0) [extracellular space] -> Tetradecanoate (n-C14:0) [periplasm]
   Genes: WP_015902707.1

15. Tetradecenoate transport via facilitated irreversible diffusion (extracellular to periplasm)
   Tetradecenoate (n-C14:1) [extracellular space] -> Tetradecenoate (n-C14:1) [periplasm]
   Genes: WP_015902707.1

Genes: WP_015901843.1, WP_015901905.1, WP_015902707.1